Betaine biosynthesis via choline pathway in Streptomyces phyllanthi

Class: Amine and polyamine biosynthesis. Proteins placed by automatic annotation (unreviewed entries).

Sub-pathway: betaine aldehyde from choline (cytochrome c reductase route)
Step 1 of 1: choline dehydrogenase (EC 1.1.99.1). Genes: betA (FNH04_09790, A0A5N8VY41)
  choline + A = betaine aldehyde + AH2 [RHEA:17433]
